Responses to stimuli: biotic stimuli and stresses

Organism: Eucalyptus grandis
Source: Plant Reactome R-EGR-9612650; GO: response to stimulus (GO:0050896)

Inferred computationally, by protein orthology, from the curated rice pathway; names of forms and residue numbers follow that pathway's proteins.

Sub-pathways:
- Recognition of fungal and bacterial pathogens and immunity response

Participating genes (sub-pathways included) (15): EUGRSUZ_B02378, EUGRSUZ_L017712, LOC104415501, LOC104415579, LOC104422500, LOC104430936, LOC104432731, LOC104433878, LOC104435150, LOC104435165, LOC104435173, LOC104435189, LOC104436746, LOC104438263, LOC104445682